Organism: Mycobacterium avium sub paratuberculosis K-10, genome GCF_000007865.1 (Actinomycetota); 7 of 8 orthologous groups of one pathway present.

- PlsB, Glycerol-3-phosphate O-acyltransferase (COG2937; EC 2.3.1.15): MAP_RS06400 (WP_003877707.1, 633 aa), MAP_RS11710 (WP_003877436.1, 784 aa)
- PlsC, 1-acyl-sn-glycerol-3-phosphate acyltransferase (COG0204; EC 2.3.1.51): MAP_RS01030 (WP_010948775.1, 252 aa), MAP_RS01035 (WP_010948776.1, 259 aa), MAP_RS01040 (WP_003876941.1, 261 aa), MAP_RS05900 (WP_223882435.1, 246 aa), MAP_RS09755 (WP_003878132.1, 241 aa), MAP_RS11715 (WP_085978604.1, 587 aa), MAP_RS15090 (WP_003875102.1, 312 aa), MAP_RS20480 (WP_171815308.1, 362 aa), MAP_RS22370 (WP_003874727.1, 295 aa)
- CdsA, CDP-diglyceride synthetase (COG0575; EC 2.7.7.41): MAP_RS15065 (WP_050595261.1, 273 aa)
- Cls, Phosphatidylserine/phosphatidylglycerophosphate/cardiolipin synthase (COG1502; EC 2.7.8.8): MAP_RS16225 (WP_003874864.1, 481 aa)
- Psd, Phosphatidylserine decarboxylase (COG0688; EC 4.1.1.65): MAP_RS20160 (WP_080505410.1, 233 aa)
- PgsA, Phosphatidylglycerophosphate synthase (COG0558; EC 2.7.8.5): MAP_RS07820 (WP_003877907.1, 209 aa), MAP_RS13825 (WP_003875355.1, 213 aa), MAP_RS14620 (WP_003875200.1, 190 aa)
- PgpB, Membrane-associated phospholipid phosphatase (COG0671; EC 3.1.3.27): MAP_RS06420 (WP_003877709.1, 219 aa), MAP_RS19455 (WP_003873926.1, 214 aa)
Not found in this genome: PgpA (COG1267)

Pathway or system: Phospholipid biosynthesis.
